Vesicle trafficking > multi-pathway trafficking regulation > target membrane fusion > SNARE membrane fusion complexes > Qc-type SNARE components
Glycine max, MapMan bin assignment (MapMan store resource 533)

Identifier: 22.5.3.1.4
Parent bin: Vesicle trafficking > multi-pathway trafficking regulation > target membrane fusion > SNARE membrane fusion complexes
Child terms with annotated genes: Vesicle trafficking > multi-pathway trafficking regulation > target membrane fusion > SNARE membrane fusion complexes > Qc-type SNARE components > SYP5-group component (3); Vesicle trafficking > multi-pathway trafficking regulation > target membrane fusion > SNARE membrane fusion complexes > Qc-type SNARE components > SYP6-group component (5); Vesicle trafficking > multi-pathway trafficking regulation > target membrane fusion > SNARE membrane fusion complexes > Qc-type SNARE components > SYP7-group component (6); Vesicle trafficking > multi-pathway trafficking regulation > target membrane fusion > SNARE membrane fusion complexes > Qc-type SNARE components > Bs14-group component (6); Vesicle trafficking > multi-pathway trafficking regulation > target membrane fusion > SNARE membrane fusion complexes > Qc-type SNARE components > SFT12-group component (4)

Vesicle trafficking > multi-pathway trafficking regulation > target membrane fusion > SNARE membrane fusion complexes > Qc-type SNARE components > SYP5-group component (3):
- LOC100799465 (syntaxin-51)
- LOC100782666 (syntaxin-51)
- LOC100794038 (syntaxin-52)

Vesicle trafficking > multi-pathway trafficking regulation > target membrane fusion > SNARE membrane fusion complexes > Qc-type SNARE components > SYP6-group component (5):
LOC100793612, LOC100790368, LOC100787129, glyma.10g118300, LOC100795447

Vesicle trafficking > multi-pathway trafficking regulation > target membrane fusion > SNARE membrane fusion complexes > Qc-type SNARE components > SYP7-group component (6):
- LOC100777251 (syntaxin-71)
- LOC100804155 (syntaxin-71)
- LOC100780958 (syntaxin-71-like)
- LOC100817729 (syntaxin-71)
- LOC100786529 (syntaxin-71)
- LOC100819272 (syntaxin-71)

Vesicle trafficking > multi-pathway trafficking regulation > target membrane fusion > SNARE membrane fusion complexes > Qc-type SNARE components > Bs14-group component (6):
- glyma.19g162700
- LOC100500028 (uncharacterized LOC100500028)
- LOC100500329 (putative bet1-like SNARE 1-1)
- LOC100785456 (bet1-like SNARE 1-2)
- LOC100814836 (bet1-like SNARE 1-1)
- LOC100818014 (bet1-like SNARE 1-2)

Vesicle trafficking > multi-pathway trafficking regulation > target membrane fusion > SNARE membrane fusion complexes > Qc-type SNARE components > SFT12-group component (4):
glyma.04g097000, LOC100306642, LOC100500358, LOC100787783
